# Nucleotide metabolism > purines > salvage pathway > hypoxanthine/guanine phosphoribosyltransferase (HPRT)

Organism: Manihot esculenta
Source: MapMan bin assignment (MapMan store resource 540)

Genes assigned to this bin (1):
- LOC110606118 (hypoxanthine-guanine phosphoribosyltransferase)

Identifier: 6.1.3.2
Parent bin: Nucleotide metabolism > purines > salvage pathway
